Regulon: Sevir.8G007500 targets
Species: Setaria viridis
Database: PlantRegMap
Method: promoter motif matches that lie in conserved elements or pass the FunTFBS conservation filter

Targets with a functional binding site (FunTFBS) (6):
Sevir.2G181800, Sevir.3G177400, Sevir.4G100500, Sevir.4G198200, Sevir.5G178700, Sevir.5G473100

Targets with a motif in a conserved element (34):
Sevir.1G209800, Sevir.1G328200, Sevir.2G138300, Sevir.2G264400, Sevir.2G312800, Sevir.2G403400, Sevir.2G411000, Sevir.2G411700, Sevir.2G445800, Sevir.3G114200, Sevir.3G170100, Sevir.3G380000, Sevir.4G036400, Sevir.4G070500, Sevir.4G294400, Sevir.5G027500, Sevir.5G151400, Sevir.5G352700, Sevir.5G375700, Sevir.5G398300, Sevir.5G402300, Sevir.6G042100, Sevir.6G078300, Sevir.8G185100, Sevir.8G192600,
Sevir.9G030700, Sevir.9G062100, Sevir.9G083000, Sevir.9G083100, Sevir.9G103300, Sevir.9G125500, Sevir.9G132800, Sevir.9G425500, Sevir.9G565800
